Pathway: Steroid degradation - Pseudolysobacter antarcticus
KEGG pathway xbc00984
Organism: Pseudolysobacter antarcticus (Prokaryotes > Bacteria > other Gammaproteobacteria > Pseudolysobacter)
Genes are placed on KEGG's reference pathway by orthology. The organism may not use every step.
Only part of this genome's gene assignments is listed here.
Class: Metabolism > Xenobiotics biodegradation and metabolism

## Reactions
3-[(3aS,4S,5R,7aS)-5-Hydroxy-7a-methyl-1-oxooctahydro-1H-inden-4-yl]-3-oxopropanoyl-CoA => Acetyl-CoA + (3aS,4S,5R,7aS)-5-Hydroxy-7a-methyl-1-oxooctahydro-1H-indene-4-carboxyl-CoA. 3-[(3aS,4S,5R,7aS)-5-Hydroxy-7a-methyl-1-oxooctahydro-1H-inden-4-yl]-3-oxopropanoyl-CoA + CoA <=> (3aS,4S,5R,7aS)-5-Hydroxy-7a-methyl-1-oxooctahydro-1H-indene-4-carboxyl-CoA + Acetyl-CoA (R13479, EC 2.3.1.16). Catalysed by acetyl-CoA acyltransferase: ELE36_09860.
9-Carboxy-6-methyl-3,7-dioxononanoyl-CoA => Acetyl-CoA + 7-Carboxy-4-methyl-5-oxoheptanoyl-CoA. 9-Carboxy-6-methyl-3,7-dioxononanoyl-CoA + CoA <=> 7-Carboxy-4-methyl-5-oxoheptanoyl-CoA + Acetyl-CoA (R13483, EC 2.3.1.16). Catalysed by acetyl-CoA acyltransferase: ELE36_09860.
3,24-Dioxocholest-4-en-26-oyl-CoA => Propanoyl-CoA + 3-Oxochol-4-en-24-oyl-CoA. 3,24-Dioxocholest-4-en-26-oyl-CoA + CoA <=> 3-Oxochol-4-en-24-oyl-CoA + Propanoyl-CoA (R13467, EC 2.3.1.16). Catalysed by acetyl-CoA acyltransferase: ELE36_09860.
3,22-Dioxochol-4-en-24-oyl-CoA => Acetyl-CoA + 3-Oxopregnene-20-carboxyl-CoA. 3,22-Dioxochol-4-en-24-oyl-CoA + CoA <=> 3-Oxopregnene-20-carboxyl-CoA + Acetyl-CoA (R13471, EC 2.3.1.16). Catalysed by acetyl-CoA acyltransferase: ELE36_09860.
